A KEGG organism pathway
Organism: Burkholderiales bacterium YL45 (Prokaryotes > Bacteria > Betaproteobacteria > unclassified Burkholderiales)
Derived from the reference map by orthology, which does not show that the pathway is active here.

## Reactions
* [Dihydrolipoyllysine-residue succinyltransferase] S-glutaryldihydrolipoyllysine => Glutaryl-CoA. Glutaryl-CoA + Enzyme N6-(dihydrolipoyl)lysine <=> CoA + [Dihydrolipoyllysine-residue succinyltransferase] S-glutaryldihydrolipoyllysine (R02571, EC 2.3.1.61). Catalysed by 2-oxoglutarate dehydrogenase E2 component (dihydrolipoamide succinyltransferase): A4V04_02975.
* Enzyme N6-(dihydrolipoyl)lysine => Enzyme N6-(lipoyl)lysine. Enzyme N6-(dihydrolipoyl)lysine + NAD+ <=> Enzyme N6-(lipoyl)lysine + NADH + H+ (R07618, EC 1.8.1.4). Catalysed by dihydrolipoyl dehydrogenase: A4V04_02980.

The pathway described above: Lysine degradation - Burkholderiales bacterium YL45
KEGG pathway bbay00310
Class: Metabolism > Amino acid metabolism
